One subsystem of EMBL GEMs Paenibacillus gorillae, a genome-scale metabolic model of Paenibacillus gorillae: 8 reactions and 3 genes.
The model file names no subsystems; reactions are grouped by the subsystem or pathway that their identifiers have in BiGG, VMH, KEGG or MetaCyc, so a group may be only a fragment of its pathway.

1. FMN dependent monooxygenase  ethanesulfonate
   O2 + Ethanesulfonate + Flavin mononucleotide reduced -> Acetaldehyde + FMN + H+ + H2O + Sulfite  (cytosol)
   Genes: WP_042162792.1

2. Sulfite reductase  NADPH2, EC 1.8.1.2
   4 H+ + 3 NADPH + Sulfite -> 3 H2O + Hydrogen sulfide + 3 NADP+  (cytosol)
   Genes: WP_042163033.1 or WP_042163035.1

3. FmnRD dependent monooxygenase  methanesulfonate
   Methanesulfonate + O2 + Flavin mononucleotide reduced -> Formaldehyde + FMN + H+ + H2O + Sulfite  (cytosol)
   Genes: WP_042162792.1

4. FMN dependent monooxygenase  butanesulfonate
   O2 + Butanesulfonate + Flavin mononucleotide reduced -> Butanal + FMN + H+ + H2O + Sulfite  (cytosol)
   Genes: WP_042162792.1

5. FMN dependent monooxygenase  hexanesulfonate
   O2 + Flavin mononucleotide reduced + Hexanesulfonate -> FMN + H+ + H2O + Sulfite + Hexanal  (cytosol)
   Genes: WP_042162792.1

6. FMN dependent monooxygenase  taurine
   O2 + Taurine + Flavin mononucleotide reduced -> FMN + H+ + H2O + Sulfite + Aminoacetaldehyde  (cytosol)
   Genes: WP_042162792.1

7. FMN dependent monooxygenase  sulfoacetate
   O2 + Flavin mononucleotide reduced + Sulfoacetate -> FMN + Glyoxylate + H+ + H2O + Sulfite  (cytosol)
   Genes: WP_042162792.1

8. FMN dependent monooxygenase  isethionate
   O2 + Flavin mononucleotide reduced + Isethionate -> FMN + Glycolaldehyde + H+ + H2O + Sulfite  (cytosol)
   Genes: WP_042162792.1

Subsystem: Phosphate and sulfur